Organism: Utricularia gibba
Source: MapMan bin assignment (PLAZA 5.0)

Genes assigned to this bin (1):
- unitig_748.g7341

MapMan bin: Chromatin organisation > post-translational histone modification > histone lysine methylation > class-I histone methyltransferase activities > PRC2 histone methylation complex > associated protein factors > chromatin-silencing modulator (BLI)
Identifier: 12.3.3.2.1.2.3
Parent bin: Chromatin organisation > post-translational histone modification > histone lysine methylation > class-I histone methyltransferase activities > PRC2 histone methylation complex > associated protein factors
